sjapgem S.japonica carotenoid curated: trans-lycopene biosynthesis II (oxygenic phototrophs and green sulfur bacteria)
Organism: Saccharina japonica
8 reactions and 6 genes.

reaction | equation | compartment | EC | gene rule | PMID
prephytoene diphosphate synthase | 2 geranylgeranyl diphosphate => prephytoene diphosphate + diphosphate | cytosol | - | SJ02885 | -
phytoene synthase | prephytoene diphosphate => 15-cis-phytoene + diphosphate | cytosol | - | SJ02885 | -
15-cis-phytoene desaturase | 15-cis-phytoene + a plastoquinone => 15,9'-di-cis-phytofluene + a plastoquinol | cytosol | - | SJ08891 | -
15-cis-phytoene desaturase | 15,9'-di-cis-phytofluene + a plastoquinone => 9,15,9'-tri-cis-ζ-carotene + a plastoquinol | cytosol | - | SJ08891 | -
15-cis-ζ-carotene isomerase | 9,15,9'-tri-cis-ζ-carotene <=> 9,9'-di-cis-ζ-carotene | cytosol | - | SJ04715 | -
9,9'-di-cis-ζ-carotene desaturase | an electron-transfer quinone + 9,9'-di-cis-ζ-carotene => an electron-transfer quinol + 7,9,9'-cis-neurosporene | cytosol | - | (SJ05680) or (SJ05681) | -
9,9′-dicis-ζ-carotene desaturase | 7,9,9'-cis-neurosporene + an electron-transfer quinone => prolycopene + an electron-transfer quinol | cytosol | - | (SJ05680) or (SJ05681) | -
prolycopene isomerase | prolycopene => all-trans-lycopene | cytosol | - | SJ05083 | -

Genes: SJ02885, SJ04715, SJ05680, SJ05681, SJ08891, SJ05083